Phenylalanine metabolism in Ostreococcus tauri
Subsystem of Path2Models BMID000000140942, a genome-scale metabolic model of Ostreococcus tauri. It holds 5 reactions and 4 genes.
The model assigns no subsystems; reactions are grouped by the KEGG pathway of their KEGG reaction, so a group may be only a fragment of its pathway. Arrows are two-way because the pipeline did not curate directions.

- CO(2) + (2-hydroxyphenyl)acetate <=> keto-phenylpyruvate + dioxygen in the intracellular. Phenylpyruvate:oxygen oxidoreductase (hydroxylating,decarboxylating) (EC 1.13.11.27), encoded by OT_ostta03g03750.
- H2O + dioxygen + L-phenylalanine <=> NH4(+) + keto-phenylpyruvate + hydrogen peroxide in the intracellular. L-Phenylalanine:oxygen oxidoreductase (deaminating) (EC 1.4.3.2), encoded by OT_ostta01g04490 or OT_ostta05g01300.
- H2O + NAD(+) + L-phenylalanine <=> H(+) + NADH(2-) + NH4(+) + keto-phenylpyruvate in the intracellular. L-phenylalanine:NAD+ oxidoreductase (deaminating) (EC 1.4.1.20, 1.4.1.9), encoded by OT_ostta01g04490 or OT_ostta05g01300.
- 2-oxoglutarate + L-phenylalanine <=> keto-phenylpyruvate + L-glutamate in the intracellular. L-Phenylalanine:2-oxoglutarate aminotransferase (EC 2.6.1.1, 2.6.1.24, 2.6.1.42, 2.6.1.5, 2.6.1.57, 2.6.1.58, 2.6.1.60, 2.6.1.7, 2.6.1.9), encoded by OT_ostta01g04490 or OT_ostta05g01300 or OT_ostta16g00710.
- pyruvate + L-phenylalanine <=> keto-phenylpyruvate + L-alanine zwitterion in the intracellular. L-phenylalanine:pyruvate aminotransferase (EC 2.6.1.58), encoded by OT_ostta01g04490 or OT_ostta05g01300.

Genes: OT_ostta03g03750, OT_ostta01g04490, OT_ostta05g01300, OT_ostta16g00710